Purine nucleoside salvage in Penicillium camemberti FM 013

Class: Purine metabolism. Proteins placed by automatic annotation (unreviewed entries).

Member: purine-nucleoside phosphorylase (EC 2.4.2.1). Genes: PCAMFM013_S044g000048 (A0A0G4PVD7)
  a purine D-ribonucleoside + phosphate = a purine nucleobase + alpha-D-ribose 1-phosphate [RHEA:19805]
